Organism: Lotus japonicus
Source: MapMan bin assignment (MapMan store resource 543)

Genes assigned to this bin (2):
- lotjagi5g1v0173600
- lotjagi5g1v0193900

MapMan bin: Redox homeostasis > tocopherol biosynthesis > MPBQ-methyltransferase (VTE3)
Identifier: 10.6.4
Parent bin: Redox homeostasis > tocopherol biosynthesis
